MapMan bin: Cell wall organisation > cellulose > cellulose modification
Species: Allium sativum
Database: MapMan bin assignment (PLAZA 5.0)
Identifier: 21.1.3
Parent bin: Cell wall organisation > cellulose
Child terms with annotated genes: Cell wall organisation > cellulose > cellulose modification > class-B endo-1,4-beta-glucanase (3); Cell wall organisation > cellulose > cellulose modification > class-C endo-1,4-beta-glucanase (2)

Cell wall organisation > cellulose > cellulose modification > class-B endo-1,4-beta-glucanase (3):
- Asa7G05283
- Asa6G02091
- Asa6G00840

Cell wall organisation > cellulose > cellulose modification > class-C endo-1,4-beta-glucanase (2):
- Asa2G01917
- Asa8G03755
